Organism: Bisbaumannia pacifica. Proteins placed by automatic annotation (unreviewed entries).

Sub-pathway: AMP from IMP
Step 1 of 2: adenylosuccinate synthase (EC 6.3.4.4). Genes: purA (HPA02_22390, A0A510X930)
  IMP + L-aspartate + GTP = N(6)-(1,2-dicarboxyethyl)-AMP + GDP + phosphate + 2 H(+) [RHEA:15753]
Step 2 of 2: adenylosuccinate lyase (EC 4.3.2.2). Genes: purB (HPA02_05820, A0A510X4J3)
  (2S)-2-[5-amino-1-(5-phospho-beta-D-ribosyl)imidazole-4-carboxamido]succinate = 5-amino-1-(5-phospho-beta-D-ribosyl)imidazole-4-carboxamide + fumarate [RHEA:23920]
  N(6)-(1,2-dicarboxyethyl)-AMP = fumarate + AMP [RHEA:16853]

Pathway: AMP biosynthesis via de novo pathway (purine metabolism) in Bisbaumannia pacifica.
